# augustus_masked-scaffold02163-abinit-gene-0.0 targets (part 2 of 2)

Organism: Castanea mollissima
Source: PlantRegMap

Genes with the motif in their promoter, continued:
g48325 g74551 snap_masked-scaffold00116-abinit-gene-0.26 maker-scaffold00995-augustus-gene-0.36 g60312 g45754 g47496 g29061 g78560 maker-scaffold05339-snap-gene-0.12 g4066 g27963 g36732 g77453 maker-scaffold08518-augustus-gene-0.9 g16308 g67574 augustus_masked-scaffold12501-abinit-gene-0.1 maker-scaffold09312-snap-gene-0.15 g45199 g19946 g71748 snap_masked-scaffold00453-abinit-gene-0.11 maker-scaffold07337-snap-gene-0.20 snap_masked-scaffold05046-abinit-gene-0.7
maker-scaffold06229-snap-gene-0.23 g75853 maker-scaffold01816-snap-gene-0.21 g61839 maker-scaffold06455-snap-gene-0.18 g2215 maker-scaffold37132-augustus-gene-0.2 g33750 augustus_masked-scaffold06085-abinit-gene-0.3 g51673 augustus_masked-scaffold00530-abinit-gene-0.1 maker-scaffold00237-snap-gene-0.41 g4821 g77773 g22695 g7021 snap_masked-scaffold01781-abinit-gene-0.8 maker-scaffold02381-snap-gene-0.26 snap_masked-scaffold06356-abinit-gene-0.9 augustus_masked-scaffold02823-abinit-gene-0.3 augustus_masked-scaffold10809-abinit-gene-0.1 maker-scaffold10990-augustus-gene-0.7 augustus_masked-scaffold15257-abinit-gene-0.1 maker-scaffold01385-snap-gene-0.34 augustus_masked-scaffold03750-abinit-gene-0.6
maker-scaffold07945-snap-gene-0.13 g36455 g64107 g22020 snap_masked-scaffold01585-abinit-gene-0.19 maker-scaffold13163-snap-gene-0.2 g53866 g15441 g76078 g68897 g75626 g42364 g72362 maker-scaffold11152-augustus-gene-0.11 maker-scaffold02688-snap-gene-0.25 g59841 g67727 g23002 snap_masked-scaffold37524-abinit-gene-0.3 maker-scaffold33367-snap-gene-0.2 maker-scaffold10976-snap-gene-0.4 g23438 augustus_masked-scaffold01009-abinit-gene-0.9 g63291 g64378
maker-scaffold07661-augustus-gene-0.12 g13538 maker-scaffold23856-snap-gene-0.3 augustus_masked-scaffold01468-abinit-gene-0.7 g11057 g19439 g45523 maker-scaffold14432-snap-gene-0.9 g50062 maker-scaffold29467-augustus-gene-0.3 augustus_masked-scaffold03834-abinit-gene-0.0 g6364 maker-scaffold04631-augustus-gene-0.18 augustus_masked-scaffold00073-abinit-gene-0.1 augustus_masked-scaffold03126-abinit-gene-0.8 g47334 snap_masked-scaffold04313-abinit-gene-0.16 g47757 g2642 g61208 g36037 snap_masked-scaffold05217-abinit-gene-0.9 g74635 maker-scaffold04665-augustus-gene-0.12 g38467
augustus_masked-scaffold22193-abinit-gene-0.1 g30039 g57846 g58587 g57111 g58970 augustus_masked-scaffold08689-abinit-gene-0.0 g7898 g71909 maker-scaffold12242-snap-gene-0.7 maker-scaffold04371-snap-gene-0.18 maker-scaffold08851-snap-gene-0.12 g38097 maker-scaffold06900-augustus-gene-0.12 snap_masked-scaffold03479-abinit-gene-0.21 maker-scaffold04364-augustus-gene-0.23 g63222 g57257 g28099 augustus_masked-scaffold04368-abinit-gene-0.3 augustus_masked-scaffold02485-abinit-gene-0.7 g18263 g5217 maker-scaffold00824-augustus-gene-0.20 g65282
maker-scaffold01214-augustus-gene-0.34 g28836 g62203 g72970 g25862 g11749 g20812 g60249 g78993 g55655 g46274 g16295 maker-scaffold01386-augustus-gene-0.42 maker-scaffold03439-augustus-gene-0.15 snap_masked-scaffold00163-abinit-gene-0.38 g43395 g20365 g31775 augustus_masked-scaffold06720-abinit-gene-0.2 maker-scaffold01397-augustus-gene-0.41 g48018 maker-scaffold05428-snap-gene-0.20 g3951 g61151 g54202
g3602 g4008 g4486 g48595 augustus_masked-scaffold13752-abinit-gene-0.0 g42695 g1378 augustus_masked-scaffold05343-abinit-gene-0.5 augustus_masked-scaffold00678-abinit-gene-0.6 g41685 snap_masked-scaffold11139-abinit-gene-0.3 g44994 g74599 snap_masked-scaffold36664-abinit-gene-0.4 maker-scaffold00446-snap-gene-0.34 g77069 maker-scaffold00642-augustus-gene-0.52 g14712 g7768 g14526 g34960 g75824 maker-scaffold38903-augustus-gene-0.2 maker-scaffold02912-augustus-gene-0.21 g1462
maker-scaffold08602-snap-gene-0.11 maker-scaffold03721-augustus-gene-0.30 augustus_masked-scaffold06742-abinit-gene-0.5 snap_masked-scaffold08952-abinit-gene-0.5 g61105 maker-scaffold05324-snap-gene-0.15 g35403 g5333 augustus_masked-scaffold02965-abinit-gene-0.4 maker-scaffold03548-snap-gene-0.20 augustus_masked-scaffold03107-abinit-gene-0.1 augustus_masked-scaffold03145-abinit-gene-0.4 augustus_masked-scaffold00676-abinit-gene-0.11 g38648 g80343 g64670 maker-scaffold00678-snap-gene-0.24 g78643 snap_masked-scaffold01968-abinit-gene-0.16 g35073 augustus_masked-scaffold29567-abinit-gene-0.0 g58836 g72310 snap_masked-scaffold15167-abinit-gene-0.5 maker-scaffold07840-snap-gene-0.12
augustus_masked-scaffold41024-abinit-gene-0.1 g47594 g14948 g42836 augustus_masked-scaffold11320-abinit-gene-0.4 maker-scaffold05420-augustus-gene-0.11 g40651 g36624 maker-scaffold00249-augustus-gene-0.30 g61116 maker-scaffold00133-augustus-gene-1.20 snap_masked-scaffold36678-abinit-gene-0.2 augustus_masked-scaffold08396-abinit-gene-0.1 g61562 g5110 augustus_masked-scaffold00872-abinit-gene-0.9 maker-scaffold27543-augustus-gene-0.2 g13598 augustus_masked-scaffold00220-abinit-gene-1.1 g78641 g23070 g54858 g47282 g9872 g36181
snap_masked-scaffold10486-abinit-gene-0.4 g78325 g3675 augustus_masked-scaffold05278-abinit-gene-0.3 g61653 g12579 g62856 maker-scaffold06851-snap-gene-0.14 maker-scaffold04526-augustus-gene-0.19 maker-scaffold16492-augustus-gene-0.5 g11585 maker-scaffold04980-augustus-gene-0.6 maker-scaffold08230-snap-gene-0.8 g487 g14609 g67374 g29725 g31333 maker-scaffold14381-snap-gene-0.10 augustus_masked-scaffold02423-abinit-gene-0.3 g52082 g24030 maker-scaffold24145-augustus-gene-0.3 g3859 g47152
snap_masked-scaffold11643-abinit-gene-0.2 g80166 g76620 snap_masked-scaffold02150-abinit-gene-0.8 g48050 augustus_masked-scaffold12956-abinit-gene-0.2 augustus_masked-scaffold03939-abinit-gene-0.6 g44854 maker-scaffold25617-snap-gene-0.4 maker-scaffold04754-augustus-gene-0.13 g56938 g33840 g32734 maker-scaffold03404-snap-gene-0.34 g74839 maker-scaffold01437-augustus-gene-0.26 maker-scaffold00890-augustus-gene-0.34 augustus_masked-scaffold02910-abinit-gene-0.0 g47127 g78459 augustus_masked-scaffold02195-abinit-gene-0.0 g58651 g79067 g66629 g31227
snap_masked-scaffold00298-abinit-gene-1.6 maker-scaffold06143-snap-gene-0.16 augustus_masked-scaffold07185-abinit-gene-0.2 g71621 g10752 g20191 g54781 maker-scaffold10388-augustus-gene-0.6 g58392 g45265 maker-scaffold04851-augustus-gene-0.19 augustus_masked-scaffold00952-abinit-gene-0.5 maker-scaffold04411-snap-gene-0.16 g31643 g7106 maker-scaffold00901-augustus-gene-0.34 maker-scaffold06995-augustus-gene-0.15 g14338 g39926 g58342 g68656 g7203 g65883 g61040 g55774
g5233 maker-scaffold00041-snap-gene-0.46 maker-scaffold01452-augustus-gene-0.29 augustus_masked-scaffold10134-abinit-gene-0.0 maker-scaffold00133-snap-gene-0.40 augustus_masked-scaffold04814-abinit-gene-0.1 g9204 augustus_masked-scaffold07160-abinit-gene-0.5 g4984 g75525 g75239 maker-scaffold33433-augustus-gene-0.6 augustus_masked-scaffold07988-abinit-gene-0.1 maker-scaffold07949-snap-gene-0.12 g3174 g1998 maker-scaffold10801-snap-gene-0.8 maker-scaffold04194-snap-gene-0.24 g68705 augustus_masked-scaffold19228-abinit-gene-0.0 augustus_masked-scaffold05013-abinit-gene-0.2 g26447 g13319 maker-scaffold10043-augustus-gene-0.8 g79778
maker-scaffold01448-augustus-gene-0.24 g13380 g36826 maker-scaffold04966-augustus-gene-0.12 g34836 g36788 maker-scaffold01756-snap-gene-0.30 maker-scaffold00476-snap-gene-0.43 g47532 g55291 g52070 snap_masked-scaffold01314-abinit-gene-0.13 g5792 g78519 g57833 g76360 g29700 augustus_masked-scaffold07334-abinit-gene-0.0 g79323 snap_masked-scaffold08045-abinit-gene-0.6 g54287 augustus_masked-scaffold01823-abinit-gene-0.5 g24656 g42351 g60531
g15628 maker-scaffold20749-augustus-gene-0.1 g50314 g76325 g29951 g30483 g37225 g66258 maker-scaffold00964-augustus-gene-0.40 g10375 maker-scaffold18710-snap-gene-0.8 maker-scaffold17357-augustus-gene-0.3 snap_masked-scaffold35378-abinit-gene-0.3 g3139 g70435 maker-scaffold02893-snap-gene-0.47 g32287 maker-scaffold01184-snap-gene-0.31 g98 maker-scaffold09965-augustus-gene-0.5 snap_masked-scaffold00206-abinit-gene-1.20 maker-scaffold01263-augustus-gene-0.29 g12302 g6428 augustus_masked-scaffold17301-abinit-gene-0.1
g69999 snap_masked-scaffold14620-abinit-gene-0.3 snap_masked-scaffold02243-abinit-gene-0.26 g64766 maker-scaffold01375-snap-gene-0.41 g27129 g62682 maker-scaffold12040-snap-gene-0.9 g28674 augustus_masked-scaffold24662-abinit-gene-0.0 g36811 augustus_masked-scaffold04636-abinit-gene-0.6 g9731 g68600 snap_masked-scaffold04563-abinit-gene-0.3 maker-scaffold03272-snap-gene-0.23 g43983 maker-scaffold03649-snap-gene-0.24 g78351 g38116 g54324 g48246 maker-scaffold05946-augustus-gene-0.9 maker-scaffold00494-augustus-gene-0.37 g61227
snap_masked-scaffold27242-abinit-gene-0.1 augustus_masked-scaffold19748-abinit-gene-0.0 maker-scaffold03622-snap-gene-0.27 g6836 g74541 maker-scaffold11944-snap-gene-0.5 g35078 maker-scaffold00894-augustus-gene-0.35 g10987 snap_masked-scaffold03248-abinit-gene-0.4 g68577 g51063 maker-scaffold06055-snap-gene-0.18 g34102 maker-scaffold05657-snap-gene-0.13 maker-scaffold16404-snap-gene-0.8 g22398 augustus_masked-scaffold08156-abinit-gene-0.4 g6379 g25090 snap_masked-scaffold01751-abinit-gene-0.10 snap_masked-scaffold40531-abinit-gene-0.1 maker-scaffold03012-snap-gene-0.26 maker-scaffold29886-snap-gene-0.5 g1329
g72340 maker-scaffold00228-augustus-gene-1.39 g25939 g75432 maker-scaffold00242-snap-gene-0.45 augustus_masked-scaffold25777-abinit-gene-0.0 g51076 maker-scaffold37437-snap-gene-0.6 g78345 augustus_masked-scaffold39624-abinit-gene-0.0 g20392 maker-scaffold02462-augustus-gene-0.13 g39788 maker-scaffold07237-augustus-gene-0.7 snap_masked-scaffold06349-abinit-gene-0.10 maker-scaffold00406-snap-gene-0.48 g40667 g15356 g64405 g76629 g10923 snap_masked-scaffold07752-abinit-gene-0.6 g361 maker-scaffold01979-snap-gene-0.17 snap_masked-scaffold02567-abinit-gene-0.20
g15399 augustus_masked-scaffold01123-abinit-gene-0.9 g10377 g72717 augustus_masked-scaffold17560-abinit-gene-0.0 augustus_masked-scaffold00666-abinit-gene-0.5 g43439 g42162 maker-scaffold07093-augustus-gene-0.14 g19760 g75431 augustus_masked-scaffold01565-abinit-gene-0.0 g48077 g60532 augustus_masked-scaffold25771-abinit-gene-0.0 g17356 g71638 g32479 maker-scaffold00683-snap-gene-0.41 maker-scaffold00936-snap-gene-0.42 g76704 g79238 maker-scaffold01377-augustus-gene-0.29 maker-scaffold04242-snap-gene-0.15 maker-scaffold00935-snap-gene-0.33
g38547 maker-scaffold08025-augustus-gene-0.12 maker-scaffold00608-augustus-gene-0.31 g42514 maker-scaffold14002-augustus-gene-0.10 augustus_masked-scaffold13973-abinit-gene-0.0 maker-scaffold10103-augustus-gene-0.9 maker-scaffold36503-snap-gene-0.4 g40319 maker-scaffold29725-snap-gene-0.3 g80142 g72948 g73349 g2130 g20213 g51099 g64515 maker-scaffold07881-augustus-gene-0.11 maker-scaffold00610-snap-gene-0.40 g12904 g78338 g72379 g21892 g12095 maker-scaffold00361-augustus-gene-0.20
augustus_masked-scaffold03687-abinit-gene-0.4 maker-scaffold00028-snap-gene-1.55 g57848 g28352 g64246 augustus_masked-scaffold02946-abinit-gene-0.1 g2389 g68076 g2705 g61605 maker-scaffold37356-augustus-gene-0.2 g76853 g33935 maker-scaffold12420-snap-gene-0.7 augustus_masked-scaffold01287-abinit-gene-0.0 g43767 g37308 g59530 maker-scaffold04545-augustus-gene-0.17 maker-scaffold00144-augustus-gene-1.23 g15040 maker-scaffold05168-augustus-gene-0.16 g11486 g59800 g48240
maker-scaffold02203-augustus-gene-0.25 maker-scaffold00063-snap-gene-0.34 augustus_masked-scaffold04304-abinit-gene-0.0 g64758 g28328 augustus_masked-scaffold02334-abinit-gene-0.1 g37466 maker-scaffold12336-augustus-gene-0.8 maker-scaffold06382-augustus-gene-0.14 g46495 augustus_masked-scaffold00539-abinit-gene-1.5 maker-scaffold05050-snap-gene-0.20 maker-scaffold00418-augustus-gene-0.45 g20132 maker-scaffold01386-augustus-gene-0.47 g32235 augustus_masked-scaffold35028-abinit-gene-0.1 g48468 g64118 g60754 g41501 snap_masked-scaffold07879-abinit-gene-0.6 g23589 maker-scaffold07265-augustus-gene-0.10 g5104
g14399 g45363 augustus_masked-scaffold04006-abinit-gene-0.3 augustus_masked-scaffold03644-abinit-gene-0.3 g41629 maker-scaffold00548-augustus-gene-0.36 g35159 maker-scaffold17392-augustus-gene-0.4 g10916 maker-scaffold06991-snap-gene-0.13 g65584 g28358 augustus_masked-scaffold08962-abinit-gene-0.1 maker-scaffold08873-snap-gene-0.14 g16826 g32694 g75056 g32121 maker-scaffold06189-snap-gene-0.18 g5432 maker-scaffold11691-snap-gene-0.10 maker-scaffold11605-snap-gene-0.13 g35782 maker-scaffold03643-augustus-gene-0.22 g52361
g33957 maker-scaffold10521-augustus-gene-0.8 maker-scaffold01577-snap-gene-0.45 maker-scaffold00758-snap-gene-0.40 snap_masked-scaffold04814-abinit-gene-0.9 g23017 g41892 g54551 maker-scaffold07219-snap-gene-0.10 g61345 g23104 augustus_masked-scaffold04062-abinit-gene-0.1 g50498 g39552 g7420 g45607 g46735 g27476 g16154 g2575 maker-scaffold00297-snap-gene-1.22 maker-scaffold08413-augustus-gene-0.8 maker-scaffold01622-augustus-gene-0.28 g30676 augustus_masked-scaffold02682-abinit-gene-0.7
g56108 maker-scaffold05665-augustus-gene-0.6 maker-scaffold04010-snap-gene-0.20 g2578 snap_masked-scaffold05062-abinit-gene-0.18 g69048 maker-scaffold08727-snap-gene-0.13 snap_masked-scaffold03710-abinit-gene-0.18 g46825 maker-scaffold15152-snap-gene-0.2 g19156 g30007 g45525 g59615 maker-scaffold00067-augustus-gene-1.37 maker-scaffold14381-snap-gene-0.9 maker-scaffold04816-augustus-gene-0.21 maker-scaffold04414-snap-gene-0.27 g30511 g34398 g12385 maker-scaffold06542-snap-gene-0.9 g2894 g27546 maker-scaffold00004-augustus-gene-2.31
augustus_masked-scaffold05929-abinit-gene-0.5 augustus_masked-scaffold02092-abinit-gene-0.14 snap_masked-scaffold07118-abinit-gene-0.13 g1340 g70859 g10086 maker-scaffold06001-augustus-gene-0.9 maker-scaffold10821-augustus-gene-0.7 maker-scaffold31543-snap-gene-0.6 g46166 augustus_masked-scaffold07329-abinit-gene-0.5 g55580 g70988 g624 g2635 g66501 g55513 maker-scaffold10102-snap-gene-0.9 g3095 maker-scaffold10043-augustus-gene-0.9 g2207 augustus_masked-scaffold01945-abinit-gene-0.11 g57894 g40108 maker-scaffold01334-snap-gene-0.33
maker-scaffold00263-augustus-gene-0.31 snap_masked-scaffold01802-abinit-gene-0.18 maker-scaffold04505-augustus-gene-0.13 maker-scaffold05349-snap-gene-0.30 maker-scaffold22692-augustus-gene-0.2 maker-scaffold02338-augustus-gene-0.25 g79691 g46206 augustus_masked-scaffold01291-abinit-gene-0.9 snap_masked-scaffold20888-abinit-gene-0.3 g69266 g28435 snap_masked-scaffold02721-abinit-gene-0.15 augustus_masked-scaffold02314-abinit-gene-0.3 g7642 g12612 g80192 g45061 g19098 g21635 g62570 g60815 maker-scaffold00775-snap-gene-0.39 g77561 g30953
g19220 g56749 augustus_masked-scaffold09784-abinit-gene-0.0 maker-scaffold03801-snap-gene-0.26 g28176 maker-scaffold03667-snap-gene-0.17 maker-scaffold01647-snap-gene-0.21 maker-scaffold07219-augustus-gene-0.9 maker-scaffold12613-augustus-gene-0.9 maker-scaffold00402-augustus-gene-1.22 g53624 maker-scaffold15504-snap-gene-0.8 g78858 maker-scaffold01245-snap-gene-0.39 maker-scaffold01190-snap-gene-0.33 snap_masked-scaffold09694-abinit-gene-0.9 g6850 g20596 augustus_masked-scaffold31025-abinit-gene-0.0 g65159 g32033 g13569 maker-scaffold00221-snap-gene-0.32 maker-scaffold00403-snap-gene-0.29 g48648
augustus_masked-scaffold00703-abinit-gene-0.10 maker-scaffold00198-augustus-gene-1.25 g14207 g14804 g8289 snap_masked-scaffold31833-abinit-gene-0.1 maker-scaffold12079-snap-gene-0.14 g28330 maker-scaffold00055-augustus-gene-1.38 augustus_masked-scaffold03237-abinit-gene-0.3 augustus_masked-scaffold00922-abinit-gene-0.6 g15218 g20254 g34620 g43118 maker-scaffold23908-snap-gene-0.6 snap_masked-scaffold15802-abinit-gene-0.2 maker-scaffold04297-augustus-gene-0.15 g50313 g9069 g75246 augustus_masked-scaffold11891-abinit-gene-0.0 g45653 augustus_masked-scaffold05351-abinit-gene-0.4 g32145
augustus_masked-scaffold03644-abinit-gene-0.0 g40265 g20970 g70468 maker-scaffold01728-augustus-gene-0.27 g53849 g33885 g73529 g6924 g68322 augustus_masked-scaffold03500-abinit-gene-0.4 maker-scaffold09275-augustus-gene-0.12 maker-scaffold11102-augustus-gene-0.7 g32268 augustus_masked-scaffold02099-abinit-gene-0.5 snap_masked-scaffold16167-abinit-gene-0.6 g78296 augustus_masked-scaffold10172-abinit-gene-0.7 g22119 g42481 g43648 g5488 g64227 g3524 g10326
g18868 g43154 maker-scaffold24816-augustus-gene-0.1 g69064 augustus_masked-scaffold10282-abinit-gene-0.0 g63402 maker-scaffold04701-snap-gene-0.17 g10008 maker-scaffold02010-snap-gene-0.18 g17260 maker-scaffold00172-augustus-gene-1.38 g72038 g78904 g37552 g10019 g56912 maker-scaffold00491-augustus-gene-1.12 maker-scaffold06460-snap-gene-0.14 augustus_masked-scaffold00164-abinit-gene-1.2 augustus_masked-scaffold11702-abinit-gene-0.2 augustus_masked-scaffold01823-abinit-gene-0.0 g44292 g18069 maker-scaffold11644-augustus-gene-0.7 g8726
g14398 maker-scaffold02531-augustus-gene-0.21 g53238 g76955 augustus_masked-scaffold01840-abinit-gene-0.12 g38357 g25608 g11053 augustus_masked-scaffold00563-abinit-gene-0.6 g63377 g45705 g33523 g36982 augustus_masked-scaffold10699-abinit-gene-0.1 g56790 g23912 g28911 augustus_masked-scaffold02198-abinit-gene-0.2 g76225 g12045 g19360 g77452 g48929 g18674 g20723
g17162 g6975 maker-scaffold01255-snap-gene-0.32 g45537 g66304 g80232 g50494 g10009 g53006 g28104 g72611 g46585 g26433 g27373 g4127 g2225 g61061 augustus_masked-scaffold06103-abinit-gene-0.0 g80269 g31648 maker-scaffold03051-snap-gene-0.19 maker-scaffold03201-snap-gene-0.26 g43039 maker-scaffold05403-snap-gene-0.22 g18316
maker-scaffold00036-augustus-gene-1.33 augustus_masked-scaffold11140-abinit-gene-0.0 g75790 g72016 g27908 g56980 g68201 g6851 g40415 g15485 g60184 g16713 snap_masked-scaffold36972-abinit-gene-0.1 g77139 augustus_masked-scaffold02074-abinit-gene-0.6 g76367 maker-scaffold16039-snap-gene-0.5 g44688 augustus_masked-scaffold14460-abinit-gene-0.0 g47259 augustus_masked-scaffold07837-abinit-gene-0.5 augustus_masked-scaffold01347-abinit-gene-0.12 snap_masked-scaffold10769-abinit-gene-0.5 g47755 g15408
maker-scaffold05549-augustus-gene-0.14 g31881 augustus_masked-scaffold02190-abinit-gene-0.1 g27116 g25966 maker-scaffold00043-snap-gene-0.55 augustus_masked-scaffold00028-abinit-gene-2.5 g13629 augustus_masked-scaffold01349-abinit-gene-0.6 g48092 g55601 g22983 g6532 maker-scaffold06465-snap-gene-0.16 g78508 maker-scaffold17086-augustus-gene-0.1 g36551 maker-scaffold04467-augustus-gene-0.8 maker-scaffold00993-snap-gene-0.59 g32180 g5785 g65927 g49937 g43480 g63211
g31441 g6450 g56346 maker-scaffold01482-augustus-gene-0.24 g3435 maker-scaffold13828-augustus-gene-0.7 maker-scaffold02645-augustus-gene-0.24 g32199 maker-scaffold06952-augustus-gene-0.16 g74637 g65734 g4304 g67695 snap_masked-scaffold03255-abinit-gene-0.9 g19863 maker-scaffold18602-augustus-gene-0.5 g51685 g32234 g66214 g49348 g69855 g46289 g832 g32616 g54633
maker-scaffold00333-augustus-gene-1.15 g13807 maker-scaffold00909-snap-gene-0.42 g13693 g58865 augustus_masked-scaffold05569-abinit-gene-0.0 augustus_masked-scaffold17888-abinit-gene-0.0 g56116 maker-scaffold03563-snap-gene-0.27 g6435 g73857 g12880 g17008 maker-scaffold18386-augustus-gene-0.5 g28517 g31945 g62590 maker-scaffold11793-augustus-gene-0.6 maker-scaffold11657-augustus-gene-0.6 g20391 g54593 maker-scaffold05800-augustus-gene-0.10 g6971 g35079 g16152
maker-scaffold00640-augustus-gene-0.46 g24143 g74604 g71870 g49845 g56916 g50792 g45916 g64552 g62174 maker-scaffold00569-snap-gene-0.30 g35171 g33566 g55602 g33582 maker-scaffold09712-augustus-gene-0.11 g51251 maker-scaffold15314-augustus-gene-0.3 g4394 g77274 g69151 g4034 g41379 snap_masked-scaffold05425-abinit-gene-0.6 g32928
g45189 g79411 g11466 snap_masked-scaffold07658-abinit-gene-0.13 g7136 augustus_masked-scaffold02563-abinit-gene-0.4 g22251 g758 maker-scaffold18979-snap-gene-0.4 g37826 g72063 maker-scaffold01424-augustus-gene-0.33 snap_masked-scaffold06052-abinit-gene-0.9 snap_masked-scaffold20207-abinit-gene-0.1 g35453 augustus_masked-scaffold20233-abinit-gene-0.0 g30994 augustus_masked-scaffold00178-abinit-gene-1.2 augustus_masked-scaffold18638-abinit-gene-0.0 g42772 maker-scaffold00047-snap-gene-0.23 g38153 augustus_masked-scaffold07702-abinit-gene-0.4 maker-scaffold00305-snap-gene-0.42 g60913
g9141 g31906 maker-scaffold01769-snap-gene-0.47 maker-scaffold00202-snap-gene-1.22 maker-scaffold09917-snap-gene-0.12 g8771 g22100 maker-scaffold00664-augustus-gene-0.32 g74916 g64991 g27680 g45495 g60770 g26296 augustus_masked-scaffold01168-abinit-gene-0.0 g80073 snap_masked-scaffold31522-abinit-gene-0.6 g3940 maker-scaffold01881-snap-gene-0.31 maker-scaffold01037-augustus-gene-0.41 g61389 augustus_masked-scaffold08655-abinit-gene-0.1 maker-scaffold00251-augustus-gene-0.36 maker-scaffold02351-augustus-gene-0.20 g65034
g27867 g7886 g42052 g69163 g14981 g72775 g3937 maker-scaffold02807-augustus-gene-0.6 g74261 g53084 g79866 maker-scaffold02093-augustus-gene-0.38 g60647 maker-scaffold13778-augustus-gene-0.4 maker-scaffold04889-snap-gene-0.33 g53056 g50806 maker-scaffold01191-augustus-gene-0.45 g52975 g64770 g48741 g79721 augustus_masked-scaffold04084-abinit-gene-0.5 g73638 g44772
g31537 augustus_masked-scaffold23949-abinit-gene-0.0 augustus_masked-scaffold06206-abinit-gene-0.4 g30575 g40093 augustus_masked-scaffold11175-abinit-gene-0.1 g24490 augustus_masked-scaffold01097-abinit-gene-0.4 g1453 g53711 g38461 g24145 maker-scaffold01198-snap-gene-0.34 g57618 augustus_masked-scaffold28545-abinit-gene-0.1 g74949 g68649 g2316 g76707 g57351 maker-scaffold13544-snap-gene-0.7 g66014 maker-scaffold11369-augustus-gene-0.2 g48999 maker-scaffold01062-snap-gene-0.41
g62054 g21133 g76095 g35528 g56115 g29315 g41930 maker-scaffold03504-snap-gene-0.30 maker-scaffold11988-snap-gene-0.16 augustus_masked-scaffold00895-abinit-gene-0.8 g27868 g33959 augustus_masked-scaffold02329-abinit-gene-0.0 maker-scaffold06528-snap-gene-0.11 g43193
